A KEGG organism pathway
Organism: Flavobacterium capsici (Prokaryotes > Bacteria > Bacteroidota > Flavobacterium)
The steps and any description are KEGG's general ones. This genome's genes are matched to them by orthology.
Only part of this genome's gene assignments is listed here.

Reactions:
* L-Selenocysteine => L-Alanine + Hydrogen selenide. L-Selenocysteine + Reduced acceptor <=> Hydrogen selenide + L-Alanine + Acceptor (R03599, EC 4.4.1.16). Catalysed by cysteine desulfurase / selenocysteine lyase: RN605_09960.
* Selenohomocysteine => L-Selenomethionine. Selenohomocysteine + 5-Methyltetrahydropteroyltri-L-glutamate <=> L-Selenomethionine + Tetrahydropteroyltri-L-glutamate (R09365, EC 2.1.1.13). Catalysed by 5-methyltetrahydrofolate--homocysteine methyltransferase: metH (RN605_12080).
* L-Selenomethionine => Methaneselenol. L-Selenomethionine + H2O <=> Methaneselenol + Ammonia + 2-Oxobutanoate (R04770, EC 4.4.1.11). Catalysed by methionine-gamma-lyase: RN605_03900.
* L-Selenomethionine => Selenomethionyl-tRNA(Met). ATP + L-Selenomethionine + tRNA(Met) <=> AMP + Diphosphate + Selenomethionyl-tRNA(Met) (R04773, EC 6.1.1.10). Catalysed by methionyl-tRNA synthetase: metG (RN605_10715).
* Selenite => Hydrogen selenide. Hydrogen selenide + 3 NADP+ + 3 H2O <=> Selenite + 3 NADPH + 5 H+ (R03596, EC 1.8.1.9). Catalysed by thioredoxin reductase (NADPH): trxB (RN605_00445), RN605_11480.
* Methylselenic acid => Methaneselenol. 2 NADPH + 2 H+ + Methylselenic acid <=> 2 NADP+ + 2 H2O + Methaneselenol (R09372, EC 1.8.1.9). Catalysed by thioredoxin reductase (NADPH): trxB, RN605_11480.

This pathway is Selenocompound metabolism - Flavobacterium capsici.
KEGG pathway fcj00450
Class: Metabolism > Metabolism of other amino acids
